phospholipid remodeling (phosphatidylcholine, yeast)

Organism: Arabidopsis halleri
Source: AhalleriCyc enzyme list, placed on PMN pathways by enzyme name (computationally predicted pathway/genome database)

Identifier: PWY-7416
Pathway class: Phosphatidylcholine Biosynthesis
Linked pathways: 1,2-dipalmitoyl-phosphatidylcholine -> phosphatidylcholine biosynthesis V
Evidence in the reference record: experimental
References: PMID 22345606, 14321173, 31173, 14413818, 17726007, 16339082, 22090344, 19608739, 7871882, 16135509, 16267052, 20332534, 9930410, 15588229

Summary (from the reference record of this pathway):
The homeostasis of glycerophospholipids constitutes an indispensable element for buildup, maintenance and component dynamics of cell membranes in all organisms. The many different phospholipid molecular species found in yeast basically vary in their composition of fatty acids esterified to the sn-1 and sn-2 position of a phosphorylated glycerol and a head group which can either be a choline, ethanolamine, L-serine, myo-inositol or the one phospholipid without a head group, i.e. phosphatidate (for example 1-18:1-2-18:1-phosphatidylethanolamine) [PMID 14321173, 22345606]. After the de novo synthesis of phospholipids in the Kennedy pathway (see diacylglycerol and triacylglycerol biosynthesis, phosphatidylcholine biosynthesis I) glycerophospholipids can be degraded (see triacylglycerol degradation, phospholipids degradation) and remodeled (this pathway; see also phospholipid remodeling (phosphatidylethanolamine) and phospholipid remodeling (phosphatidate)). The latter has been proposed by William E.M. Lands [PMID 14413818] who describes in the eponymous 'Lands cycle' a de-acylation-re-acylation process of phospholipids typically characterized by saturated acyl chains at the sn-1 and unsaturated acyl chains at the sn-2 position [PMID 7871882].

This remodeling process starts with the de-acylation at the sn-2 position of phospholipids catalyzed by phospholipases (e.g. phospholipase A2) generating the corresponding lyso-phospholipids. The resulting lyso-phospholipids represent the substrates for acyl-CoA dependent lyso-phospholipid acyltransferases or phospholipid transacylases which can re-acylate the sn-2 position. Generally, the Lands cycle constitutes an exchange of fatty acids at the sn-2 position which is an substantial factor in the maintenance of the homeostasis of phospholipids [PMID 17010666]. This de- and re-acylation process translates into many physiological functions, for example increasing membrane fluidity through a higher percentage of unsaturated acyl chains, re-esterification of exogenous lyso-phospholipids [PMID 17726007], buffering excess toxic fatty acids [PMID 22090344, 19608739] and maintenance of the intrinsic membrane curvature necessary to preserve membrane integrity [PMID 16339082, 31173].

In the phosphatidylcholine remodeling pathway the de-acylation of 1,2-dipalmitoyl-phosphatidylcholine is catalyzed by the phospholipase A2 activity of the triacylglycerol lipase TGL4p [PMID 16135509, 16267052, 20332534] whereas the re-acylation of 1-16:0-2-lysophosphatidylcholine is carried out by the acyl-CoA dependent lyso-phosphatidylcholine acyltransferase (TAZ1p) [PMID 9930410, 15588229]. Phosphatidylcholine (PC) is a very dominant phospholipid species in membranes of most eukaryotic organisms [PMID 17010666] and as such its homeostasis must be under a very tight control to ensure the proper functioning of cell membranes [PMID 16339082].

Reaction steps:
1. 1,2-dipalmitoyl-phosphatidylcholine + H2O => 1-16:0-2-lysophosphatidylcholine + palmitate + H+ (EC 3.1.1.4; RXN-15065)
   no enzyme is linked to this step in the database
   follows step 2
2. 1-16:0-2-lysophosphatidylcholine + palmitoyl-CoA <=> 1,2-dipalmitoyl-phosphatidylcholine + coenzyme A (EC 2.3.1.23; RXN-15066)
   no enzyme is linked to this step in the database
   follows step 3
3. a phosphatidylcholine + a 1,2-diacyl-sn-glycerol => a triacyl-sn-glycerol + a 2-lysophosphatidylcholine (EC 2.3.1.158; RXN-1641)
   enzyme: Phospholipid:diacylglycerol acyltransferase, encoded by Ah1G03560, Ah5G07980, Ah5G12730, Ah6G14630

Genes (4): Ah1G03560, Ah5G07980, Ah5G12730, Ah6G14630
